Molybdopterin biosynthesis in Terasakiispira papahanaumokuakeensis

Class: Cofactor biosynthesis. Proteins placed by automatic annotation (unreviewed entries).

Member: molybdopterin synthase (EC 2.8.1.12). Genes: BFW38_13065 (A0A1E2VBJ4)
  2 [molybdopterin-synthase sulfur-carrier protein]-C-terminal-Gly-aminoethanethioate + cyclic pyranopterin phosphate + H2O = molybdopterin + 2 [molybdopterin-synthase sulfur-carrier protein]-C-terminal Gly-Gly + 2 H(+) [RHEA:26333]
Member: molybdopterin molybdotransferase (EC 2.10.1.1). Genes: BFW38_14210 (A0A1E2VCE0)
  adenylyl-molybdopterin + molybdate = Mo-molybdopterin + AMP + H(+) [RHEA:35047]
Member: GTP 3',8-cyclase (EC 4.1.99.22). Genes: moaA (BFW38_13060, A0A1E2VEQ0)
  GTP + AH2 + S-adenosyl-L-methionine = (8S)-3',8-cyclo-7,8-dihydroguanosine 5'-triphosphate + 5'-deoxyadenosine + L-methionine + A + H(+) [RHEA:49576]
Member: cyclic pyranopterin monophosphate synthase (EC 4.6.1.17). Genes: moaC (BFW38_13070, A0A1E2VCE5)
  (8S)-3',8-cyclo-7,8-dihydroguanosine 5'-triphosphate = cyclic pyranopterin phosphate + diphosphate [RHEA:49580]
Other members. Genes: BFW38_14215 (A0A1E2VC28)
